N(7)-methylguanine-tRNA biosynthesis in Leptospira kirschneri str. 200802841

Class: tRNA modification. Proteins placed by automatic annotation (unreviewed entries).

Member: tRNA (guanine(46)-N(7))-methyltransferase (EC 2.1.1.33). Genes: trmB (LEP1GSC131_3832, A0A828Y6B7)
  guanosine(46) in tRNA + S-adenosyl-L-methionine = N(7)-methylguanosine(46) in tRNA + S-adenosyl-L-homocysteine [RHEA:42708]
